Pathway: Valine, leucine and isoleucine degradation - Acididesulfobacillus acetoxydans
KEGG pathway aacx00280
Organism: Acididesulfobacillus acetoxydans (Prokaryotes > Bacteria > Clostridia > Acididesulfobacillus)
Derived from the reference map by orthology, which does not show that the pathway is active here.
Class: Metabolism > Amino acid metabolism

Propanoyl-CoA metabolism, propanoyl-CoA => succinyl-CoA (module M00741, partly present):
1. Propanoyl-CoA => (S)-Methylmalonyl-CoA. Reaction R01859. No gene is listed for this step.
2. (S)-Methylmalonyl-CoA <=> (R)-Methylmalonyl-CoA. (R)-Methylmalonyl-CoA <=> (S)-Methylmalonyl-CoA (R02765, EC 5.1.99.1). Catalysed by methylmalonyl-CoA/ethylmalonyl-CoA epimerase: DEACI_2479.
3. (R)-Methylmalonyl-CoA <=> Succinyl-CoA (R00833, EC 5.4.99.2). Catalysed by methylmalonyl-CoA mutase, N-terminal domain: DEACI_1922, DEACI_2477; methylmalonyl-CoA mutase, C-terminal domain: DEACI_1923, DEACI_2478.

Further reactions:
- L-Leucine <=> 4-Methyl-2-oxopentanoate. L-Leucine + 2-Oxoglutarate <=> 4-Methyl-2-oxopentanoate + L-Glutamate (R01090, EC 2.6.1.42). Catalysed by branched-chain amino acid aminotransferase: DEACI_2329.
- Enzyme N6-(dihydrolipoyl)lysine => Enzyme N6-(lipoyl)lysine. Enzyme N6-(dihydrolipoyl)lysine + NAD+ <=> Enzyme N6-(lipoyl)lysine + NADH + H+ (R07618, EC 1.8.1.4). Catalysed by dihydrolipoyl dehydrogenase: DEACI_3728.
- L-Leucine <=> 4-Methyl-2-oxopentanoate. L-Leucine + H2O + NAD+ <=> 4-Methyl-2-oxopentanoate + Ammonia + NADH + H+ (R01088, EC 1.4.1.9). Catalysed by leucine dehydrogenase: DEACI_2774, DEACI_0616.
- (S)-2-Methylbutanoyl-CoA => 2-Methylbut-2-enoyl-CoA. (S)-2-Methylbutanoyl-CoA + Acceptor <=> 2-Methylbut-2-enoyl-CoA + Reduced acceptor (R03172, EC 1.3.8.1). Catalysed by butyryl-CoA dehydrogenase: DEACI_1189.
- 2-Methylacetoacetyl-CoA => Propanoyl-CoA + Acetyl-CoA. Propanoyl-CoA + Acetyl-CoA <=> CoA + 2-Methylacetoacetyl-CoA (R00927, EC 2.3.1.16). Catalysed by acetyl-CoA acyltransferase: DEACI_1776, DEACI_1943, DEACI_2299.
- Acetyl-CoA <=> Acetoacetyl-CoA. 2 Acetyl-CoA <=> CoA + Acetoacetyl-CoA (R00238, EC 2.3.1.16, 2.3.1.9). Catalysed by acetyl-CoA C-acetyltransferase: DEACI_1605, DEACI_1763, DEACI_1866, DEACI_3472, DEACI_1185, DEACI_1190, DEACI_1320; acetyl-CoA acyltransferase: DEACI_1776, DEACI_1943, DEACI_2299.
- 2-Methylpropanoyl-CoA => 2-Methylprop-2-enoyl-CoA. 2-Methylpropanoyl-CoA + Acceptor <=> 2-Methylprop-2-enoyl-CoA + Reduced acceptor (R02661, EC 1.3.8.1). Catalysed by butyryl-CoA dehydrogenase: DEACI_1189.
- (S)-Methylmalonate semialdehyde => Methylmalonate. (S)-Methylmalonate semialdehyde + NAD+ + H2O <=> Methylmalonate + NADH + H+ (R03869, EC 1.2.1.3). Catalysed by aldehyde dehydrogenase (NAD+): DEACI_0771.
- Acetoacetate => Acetoacetyl-CoA. ATP + Acetoacetate + CoA <=> AMP + Diphosphate + Acetoacetyl-CoA (R01357, EC 6.2.1.16). Catalysed by acetoacetyl-CoA synthetase: DEACI_0118.
- L-Valine <=> 3-Methyl-2-oxobutanoic acid. L-Valine + 2-Oxoglutarate <=> 3-Methyl-2-oxobutanoic acid + L-Glutamate (R01214, EC 2.6.1.42). Catalysed by branched-chain amino acid aminotransferase: DEACI_2329.
- L-Valine <=> 3-Methyl-2-oxobutanoic acid. L-Valine + H2O + NAD+ <=> 3-Methyl-2-oxobutanoic acid + Ammonia + NADH + H+ (R01434, EC 1.4.1.9). Catalysed by leucine dehydrogenase: DEACI_2774, DEACI_0616.
- 2-Methyl-3-oxopropanoate => Propanoyl-CoA. 2-Methyl-3-oxopropanoate + CoA + NAD+ <=> Propanoyl-CoA + CO2 + NADH + H+ (R00922, EC 1.2.1.27). Catalysed by malonate-semialdehyde dehydrogenase (acetylating) / methylmalonate-semialdehyde dehydrogenase: DEACI_1465, DEACI_1228.
- L-Isoleucine <=> (S)-3-Methyl-2-oxopentanoic acid. L-Isoleucine + 2-Oxoglutarate <=> (S)-3-Methyl-2-oxopentanoic acid + L-Glutamate (R02199, EC 2.6.1.42). Catalysed by branched-chain amino acid aminotransferase: DEACI_2329.
- L-3-Aminoisobutanoate <=> (S)-Methylmalonate semialdehyde. L-3-Aminoisobutanoate + 2-Oxoglutarate <=> (S)-Methylmalonate semialdehyde + L-Glutamate (R04188, EC 2.6.1.22). Catalysed by 4-aminobutyrate aminotransferase / (S)-3-amino-2-methylpropionate transaminase / 5-aminovalerate transaminase: DEACI_1699, DEACI_3258, DEACI_4212.
